# Taurine and hypotaurine metabolism - Herbiconiux salviae
KEGG pathway hea00430
Organism: Herbiconiux salviae (Prokaryotes > Bacteria > Actinomycetota > Herbiconiux)
Derived from the reference map by orthology, which does not show that the pathway is active here.
Class: Metabolism > Metabolism of other amino acids

[Phosphate acetyltransferase-acetate kinase pathway, acetyl-CoA => acetate (module M00579, complete in this genome)]
(1) Acetyl-CoA <=> Acetyl phosphate. Acetyl-CoA + Orthophosphate <=> CoA + Acetyl phosphate (R00230, EC 2.3.1.8). Catalysed by phosphate acetyltransferase: pta (HL652_13990).
(2) Acetyl phosphate <=> Acetate. ATP + Acetate <=> ADP + Acetyl phosphate (R00315, EC 2.7.2.1). Catalysed by acetate kinase: HL652_13985.

[Further reactions]
2-Oxoglutarate + Taurine => L-Glutamate + Sulfoacetaldehyde. Taurine + 2-Oxoglutarate <=> Sulfoacetaldehyde + L-Glutamate (R01684, EC 2.6.1.55). Catalysed by taurine---2-oxoglutarate transaminase: HL652_07390, HL652_10740.
L-Alanine <=> Pyruvate. L-Alanine + NAD+ + H2O <=> Pyruvate + Ammonia + NADH + H+ (R00396, EC 1.4.1.1). Catalysed by alanine dehydrogenase: ald (HL652_20680).

[Modules complete in this genome]
Phosphate acetyltransferase-acetate kinase pathway, acetyl-CoA => acetate (M00579)
